Carbon fixation pathways in prokaryotes - Streptomyces gardneri
KEGG pathway sgx00720
Organism: Streptomyces gardneri (Prokaryotes > Bacteria > Actinomycetota > Streptomyces)
Genes are placed on KEGG's reference pathway by orthology. The organism may not use every step.
Class: Metabolism > Energy metabolism

[Phosphate acetyltransferase-acetate kinase pathway, acetyl-CoA => acetate (module M00579, complete in this genome)]
Step 1: Acetyl-CoA <=> Acetyl phosphate. Acetyl-CoA + Orthophosphate <=> CoA + Acetyl phosphate (R00230, EC 2.3.1.8). Catalysed by phosphate acetyltransferase: pta (H4W23_27720).
Step 2: Acetyl phosphate <=> Acetate. ATP + Acetate <=> ADP + Acetyl phosphate (R00315, EC 2.7.2.1). Catalysed by acetate kinase: H4W23_27715.

[Reductive citrate cycle (Arnon-Buchanan cycle) (module M00173, partly present)]
Step 1: Acetyl-CoA => Pyruvate. 2 Reduced ferredoxin + Acetyl-CoA + CO2 + 2 H+ <=> 2 Oxidized ferredoxin + Pyruvate + CoA (R01196, EC 1.2.7.11). Catalysed by 2-oxoglutarate/2-oxoacid ferredoxin oxidoreductase subunit alpha: H4W23_23810; 2-oxoglutarate/2-oxoacid ferredoxin oxidoreductase subunit beta: H4W23_23805.
Step 2: Pyruvate => Phosphoenolpyruvate. ATP + Pyruvate + H2O <=> AMP + Phosphoenolpyruvate + Orthophosphate (R00199, EC 2.7.9.2). Catalysed by pyruvate, water dikinase: ppsA (H4W23_34715). Alternatively: ATP + Pyruvate + Orthophosphate <=> AMP + Phosphoenolpyruvate + Diphosphate (R00206, EC 2.7.9.1). Catalysed by pyruvate, orthophosphate dikinase: H4W23_13485.
Step 3: Phosphoenolpyruvate => Oxaloacetate. Orthophosphate + Oxaloacetate <=> H2O + Phosphoenolpyruvate + CO2 (R00345, EC 4.1.1.31). Catalysed by phosphoenolpyruvate carboxylase: ppc (H4W23_16675).
* Alternative to steps 2-3: Pyruvate => Oxaloacetate. ATP + Pyruvate + HCO3- <=> ADP + Orthophosphate + Oxaloacetate (R00344, EC 6.4.1.1). Catalysed by pyruvate carboxylase: H4W23_37520.
Step 4: Oxaloacetate => (S)-Malate. (S)-Malate + NAD+ <=> Oxaloacetate + NADH + H+ (R00342, EC 1.1.1.37). Catalysed by malate dehydrogenase: H4W23_24810.
Step 5: (S)-Malate <=> Fumarate. (S)-Malate <=> Fumarate + H2O (R01082, EC 4.2.1.2). Catalysed by fumarate hydratase, class I: H4W23_26095; fumarate hydratase, class II: H4W23_26070.
Step 6: Fumarate <=> Succinate. Quinone + Succinate <=> Hydroquinone + Fumarate (R02164, EC 1.3.5.1). Catalysed by succinate dehydrogenase flavoprotein subunit: H4W23_35635, H4W23_24980, H4W23_26230; succinate dehydrogenase iron-sulfur subunit: H4W23_35640, H4W23_24975, H4W23_26225; succinate dehydrogenase cytochrome b subunit: H4W23_35630, sdhC (H4W23_24990); succinate dehydrogenase membrane anchor subunit: H4W23_24985.
Step 7: Succinate => Succinyl-CoA. ATP + Succinate + CoA <=> ADP + Orthophosphate + Succinyl-CoA (R00405, EC 6.2.1.5). Catalysed by succinyl-CoA synthetase alpha subunit: sucD (H4W23_24740); succinyl-CoA synthetase beta subunit: sucC (H4W23_24735).
Step 8: Succinyl-CoA => 2-Oxoglutarate. 2 Reduced ferredoxin + Succinyl-CoA + CO2 + 2 H+ <=> 2 Oxidized ferredoxin + 2-Oxoglutarate + CoA (R01197, EC 1.2.7.11, 1.2.7.3). Catalysed by 2-oxoglutarate/2-oxoacid ferredoxin oxidoreductase subunit alpha: H4W23_23810; 2-oxoglutarate/2-oxoacid ferredoxin oxidoreductase subunit beta: H4W23_23805.
Step 9: 2-Oxoglutarate => Isocitrate. Isocitrate + NADP+ <=> 2-Oxoglutarate + CO2 + NADPH + H+ (R00267, EC 1.1.1.42). Catalysed by isocitrate dehydrogenase: H4W23_04620.
Step 10: Isocitrate => cis-Aconitate. Isocitrate <=> cis-Aconitate + H2O (R01900, EC 4.2.1.3). Catalysed by aconitate hydratase: acnA (H4W23_30180).
Step 11: cis-Aconitate => Citrate. Citrate <=> cis-Aconitate + H2O (R01325, EC 4.2.1.3). Catalysed by aconitate hydratase: acnA.
Step 12: Citrate => (3S)-Citryl-CoA. Reaction R01322. No gene is listed for this step.
Step 13: (3S)-Citryl-CoA => Oxaloacetate + Acetyl-CoA. Reaction R00354. No gene is listed for this step.

[Further reactions]
* (S)-Methylmalonyl-CoA => (R)-Methylmalonyl-CoA. (R)-Methylmalonyl-CoA <=> (S)-Methylmalonyl-CoA (R02765, EC 5.1.99.1). Catalysed by methylmalonyl-CoA/ethylmalonyl-CoA epimerase: mce (H4W23_27585).
* (R)-Methylmalonyl-CoA <=> Succinyl-CoA (R00833, EC 5.4.99.2). Catalysed by methylmalonyl-CoA mutase: scpA (H4W23_31205), H4W23_31210; methylmalonyl-CoA mutase, N-terminal domain: H4W23_25030.
* Acetoacetyl-CoA => Acetyl-CoA. 2 Acetyl-CoA <=> CoA + Acetoacetyl-CoA (R00238, EC 2.3.1.9). Catalysed by acetyl-CoA C-acetyltransferase: H4W23_32550, H4W23_38450, H4W23_03710, H4W23_12110, H4W23_16325, H4W23_27590.
* 10-Formyltetrahydrofolate => 5,10-Methenyltetrahydrofolate. 5,10-Methenyltetrahydrofolate + H2O <=> 10-Formyltetrahydrofolate + H+ (R01655, EC 3.5.4.9). Catalysed by methylenetetrahydrofolate dehydrogenase (NADP+) / methenyltetrahydrofolate cyclohydrolase: H4W23_37740, H4W23_24795.
* 5,10-Methenyltetrahydrofolate => 5,10-Methylenetetrahydrofolate. 5,10-Methylenetetrahydrofolate + NADP+ <=> 5,10-Methenyltetrahydrofolate + NADPH (R01220, EC 1.5.1.5). Catalysed by methylenetetrahydrofolate dehydrogenase (NADP+) / methenyltetrahydrofolate cyclohydrolase: H4W23_37740, H4W23_24795.
* 5,10-Methylenetetrahydrofolate => 5-Methyltetrahydrofolate. 5-Methyltetrahydrofolate + NAD+ <=> 5,10-Methylenetetrahydrofolate + NADH + H+ (R07168, EC 1.5.1.54). Catalysed by methylenetetrahydrofolate reductase (NADH): metF (H4W23_10640), metF (H4W23_22595).
* Acetate => Acetyl-CoA. ATP + Acetate + CoA <=> AMP + Diphosphate + Acetyl-CoA (R00235, EC 6.2.1.1). Catalysed by acetyl-CoA synthetase: H4W23_31375, acsA (H4W23_34660), acs (H4W23_18755).

[Modules complete in this genome]
* Phosphate acetyltransferase-acetate kinase pathway, acetyl-CoA => acetate (M00579)
